RNA degradation - Corynebacterium simulans
KEGG pathway csp03018
Organism: Corynebacterium simulans (Prokaryotes > Bacteria > Actinomycetota > Corynebacterium)
Projected from a reference pathway through KEGG orthologs, so not all of it need apply to this organism.
Class: Genetic Information Processing > Folding, sorting and degradation

[Genes]
  WM42_2070: ribonuclease, Rne/Rng family domain protein [K08300; EC 3.1.26.12]
  eno (WM42_0466): phosphopyruvate hydratase [K01689; EC 4.2.1.11]
  pnp (WM42_2432): polyribonucleotide nucleotidyltransferase [K00962; EC 2.7.7.8]
  WM42_0339: helicase domain protein [K05592; EC 5.6.2.7]
  rho (WM42_0292): transcription termination factor Rho [K03628]
  WM42_2438: putative ribonuclease [K12574; EC 3.1.-.-]
  dnaK (WM42_1686): chaperone protein DnaK [K04043]
  WM42_0894: chaperonin GroL [K04077; EC 5.6.1.7]
  WM42_1735: chaperonin GroL [K04077; EC 5.6.1.7]
  WM42_0484: polyphosphate kinase 2 [K22468; EC 2.7.4.34]
  WM42_1738: polyphosphate kinase 2 [K22468; EC 2.7.4.34]
  WM42_1458: CCA tRNA nucleotidyltransferase [K00970; EC 2.7.7.19]
